Oxidative phosphorylation in Stenotrophomonas terrae

Class: Energy metabolism. Proteins placed by automatic annotation (unreviewed entries).

Member: cytochrome-c oxidase (EC 7.1.1.9). Genes: ABB27_17970 (A0A0R0BZ46)
  4 Fe(II)-[cytochrome c] + O2 + 8 H(+)(in) = 4 Fe(III)-[cytochrome c] + 2 H2O + 4 H(+)(out) [RHEA:11436]
